# Lipoic acid metabolism - Ensifer sp. PDNC004
KEGG pathway enp00785
Organism: Ensifer sp. PDNC004 (Prokaryotes > Bacteria > Alphaproteobacteria > Ensifer)
Derived from the reference map by orthology, which does not show that the pathway is active here.
Class: Metabolism > Metabolism of cofactors and vitamins

## Pyruvate oxidation, pyruvate => acetyl-CoA (module M00307, complete in this genome)
(1) Pyruvate + Thiamin diphosphate => 2-(alpha-Hydroxyethyl)thiamine diphosphate. Pyruvate + Thiamin diphosphate <=> 2-(alpha-Hydroxyethyl)thiamine diphosphate + CO2 (R00014, EC 1.2.4.1). Catalysed by pyruvate dehydrogenase E1 component subunit alpha: pdhA (JVX98_14560); pyruvate dehydrogenase E1 component subunit beta: JVX98_14555.
(2) 2-(alpha-Hydroxyethyl)thiamine diphosphate + Enzyme N6-(lipoyl)lysine <=> [Dihydrolipoyllysine-residue acetyltransferase] S-acetyldihydrolipoyllysine + Thiamin diphosphate (R03270, EC 1.2.4.1). Catalysed by pyruvate dehydrogenase E1 component subunit alpha: pdhA; pyruvate dehydrogenase E1 component subunit beta: JVX98_14555.
(3) [Dihydrolipoyllysine-residue acetyltransferase] S-acetyldihydrolipoyllysine => Acetyl-CoA + Enzyme N6-(dihydrolipoyl)lysine. Acetyl-CoA + Enzyme N6-(dihydrolipoyl)lysine <=> CoA + [Dihydrolipoyllysine-residue acetyltransferase] S-acetyldihydrolipoyllysine (R02569, EC 2.3.1.12). Catalysed by pyruvate dehydrogenase E2 component (dihydrolipoyllysine-residue acetyltransferase): JVX98_14550.
Alternative to steps 1-3: Pyruvate => Acetyl-CoA. Pyruvate + CoA + NAD+ <=> Acetyl-CoA + CO2 + NADH + H+ (R00209, EC 1.2.1.104). Catalysed by pyruvate dehydrogenase E1 component subunit alpha: pdhA; pyruvate dehydrogenase E1 component subunit beta: JVX98_14555; dihydrolipoyl dehydrogenase: lpdA (JVX98_14535), JVX98_23790, lpdA (JVX98_24415); pyruvate dehydrogenase E2 component (dihydrolipoyllysine-residue acetyltransferase): JVX98_14550.
(4) Enzyme N6-(dihydrolipoyl)lysine <=> Enzyme N6-(lipoyl)lysine. Enzyme N6-(dihydrolipoyl)lysine + NAD+ <=> Enzyme N6-(lipoyl)lysine + NADH + H+ (R07618, EC 1.8.1.4). Catalysed by dihydrolipoyl dehydrogenase: lpdA, JVX98_23790.

## Lipoic acid biosynthesis, plants and bacteria, octanoyl-ACP => dihydrolipoyl-E2/H (module M00881, complete in this genome)
(1) Octanoyl-[acp] => [Lipoyl-carrier protein E2]-N6-octanoyl-L-lysine. Octanoyl-[acp] + Lipoyl-carrier protein E2 <=> [Lipoyl-carrier protein E2]-N6-octanoyl-L-lysine + Acyl-carrier protein (R12427, EC 2.3.1.181). Catalysed by lipoyl(octanoyl) transferase: lipB (JVX98_14880).
(2) [Lipoyl-carrier protein E2]-N6-octanoyl-L-lysine => Enzyme N6-(dihydrolipoyl)lysine. [Lipoyl-carrier protein E2]-N6-octanoyl-L-lysine + [Fe-S] cluster scaffold protein carrying a [4Fe-4S]2+ cluster + 2 S-Adenosyl-L-methionine + 2 Reduced [2Fe-2S] ferredoxin + 8 H+ <=> Enzyme N6-(dihydrolipoyl)lysine + [Fe-S] cluster scaffold protein + 2 Hydrogen sulfide + 4 Fe2+ + 2 L-Methionine + 2 5'-Deoxyadenosine + 2 Oxidized [2Fe-2S] ferredoxin (R12423, EC 2.8.1.8). Catalysed by lipoyl synthase: lipA (JVX98_14525).
(3) From the substrate of step 1: Octanoyl-[acp] => [Glycine cleavage system H]-N6-octanoyl-L-lysine. Octanoyl-[acp] + Glycine cleavage system H <=> [Glycine cleavage system H]-N6-octanoyl-L-lysine + Acyl-carrier protein (R12428, EC 2.3.1.181). Catalysed by lipoyl(octanoyl) transferase: lipB.
(4) [Glycine cleavage system H]-N6-octanoyl-L-lysine => Dihydrolipoylprotein. [Glycine cleavage system H]-N6-octanoyl-L-lysine + [Fe-S] cluster scaffold protein carrying a [4Fe-4S]2+ cluster + 2 S-Adenosyl-L-methionine + 2 Reduced [2Fe-2S] ferredoxin + 8 H+ <=> Dihydrolipoylprotein + [Fe-S] cluster scaffold protein + 2 Hydrogen sulfide + 4 Fe2+ + 2 L-Methionine + 2 5'-Deoxyadenosine + 2 Oxidized [2Fe-2S] ferredoxin (R12424, EC 2.8.1.8). Catalysed by lipoyl synthase: lipA.

## Glycine cleavage system (module M00621, complete in this genome)
(1) Glycine + Lipoylprotein <=> [Protein]-S8-aminomethyldihydrolipoyllysine + CO2 (R03425, EC 1.4.4.2). Catalysed by glycine cleavage system P protein (glycine dehydrogenase): gcvP (JVX98_12340).
(2) [Protein]-S8-aminomethyldihydrolipoyllysine + Tetrahydrofolate <=> Dihydrolipoylprotein + 5,10-Methylenetetrahydrofolate + Ammonia (R04125, EC 2.1.2.10). Catalysed by glycine cleavage system T protein (aminomethyltransferase): gcvT (JVX98_12350).
(3) Dihydrolipoylprotein <=> Lipoylprotein. Dihydrolipoylprotein + NAD+ <=> Lipoylprotein + NADH + H+ (R03815, EC 1.8.1.4). Catalysed by dihydrolipoyl dehydrogenase: lpdA, JVX98_23790.
(4) From the substrate of step 2: Glycine + Tetrahydrofolate => Ammonia + 5,10-Methylenetetrahydrofolate. Glycine + Tetrahydrofolate + NAD+ <=> 5,10-Methylenetetrahydrofolate + Ammonia + CO2 + NADH + H+ (R01221, EC 1.4.1.27). Catalysed by glycine cleavage system P protein (glycine dehydrogenase): gcvP; dihydrolipoyl dehydrogenase: lpdA, JVX98_23790; glycine cleavage system T protein (aminomethyltransferase): gcvT; glycine cleavage system H protein: gcvH (JVX98_12345).

## Further reactions
Links Enzyme N6-(dihydrolipoyl)lysine + 2-Methylpropanoyl-CoA and [Dihydrolipoyllysine-residue (2-methylpropanoyl)transferase] S-(2-methylpropanoyl)dihydrolipoyllysine. 2-Methylpropanoyl-CoA + Enzyme N6-(dihydrolipoyl)lysine <=> CoA + [Dihydrolipoyllysine-residue (2-methylpropanoyl)transferase] S-(2-methylpropanoyl)dihydrolipoyllysine (R02662, EC 2.3.1.168). Catalysed by 2-oxoisovalerate dehydrogenase E2 component (dihydrolipoyl transacylase): JVX98_24420.
Links Enzyme N6-(dihydrolipoyl)lysine + (S)-2-Methylbutanoyl-CoA and [Dihydrolipoyllysine-residue (2-methylpropanoyl)transferase] S-(2-methylbutanoyl)dihydrolipoyllysine. (S)-2-Methylbutanoyl-CoA + Enzyme N6-(dihydrolipoyl)lysine <=> CoA + [Dihydrolipoyllysine-residue (2-methylpropanoyl)transferase] S-(2-methylbutanoyl)dihydrolipoyllysine (R03174, EC 2.3.1.168). Catalysed by 2-oxoisovalerate dehydrogenase E2 component (dihydrolipoyl transacylase): JVX98_24420.
Links Enzyme N6-(dihydrolipoyl)lysine + 3-Methylbutanoyl-CoA and [Dihydrolipoyllysine-residue (2-methylpropanoyl)transferase] S-(3-methylbutanoyl)dihydrolipoyllysine. 3-Methylbutanoyl-CoA + Enzyme N6-(dihydrolipoyl)lysine <=> CoA + [Dihydrolipoyllysine-residue (2-methylpropanoyl)transferase] S-(3-methylbutanoyl)dihydrolipoyllysine (R04097, EC 2.3.1.168). Catalysed by 2-oxoisovalerate dehydrogenase E2 component (dihydrolipoyl transacylase): JVX98_24420.
2-Oxoglutarate + Thiamin diphosphate => 3-Carboxy-1-hydroxypropyl-ThPP. 2-Oxoglutarate + Thiamin diphosphate <=> 3-Carboxy-1-hydroxypropyl-ThPP + CO2 (R00621, EC 1.2.4.2). Catalysed by 2-oxoglutarate dehydrogenase E1 component: JVX98_23755.
3-Carboxy-1-hydroxypropyl-ThPP + Enzyme N6-(lipoyl)lysine <=> [Dihydrolipoyllysine-residue succinyltransferase] S-succinyldihydrolipoyllysine + Thiamin diphosphate (R03316, EC 1.2.4.2). Catalysed by 2-oxoglutarate dehydrogenase E1 component: JVX98_23755.
Links Thiamin diphosphate + 3-Methyl-2-oxobutanoic acid and 2-Methyl-1-hydroxypropyl-ThPP. 3-Methyl-2-oxobutanoic acid + Thiamin diphosphate <=> 2-Methyl-1-hydroxypropyl-ThPP + CO2 (R07599, EC 1.2.4.4). Catalysed by 2-oxoisovalerate dehydrogenase E1 component subunit alpha: JVX98_24430; 2-oxoisovalerate dehydrogenase E1 component subunit beta: JVX98_24425.
Links 2-Methyl-1-hydroxypropyl-ThPP + Enzyme N6-(lipoyl)lysine and Thiamin diphosphate + [Dihydrolipoyllysine-residue (2-methylpropanoyl)transferase] S-(2-methylpropanoyl)dihydrolipoyllysine. 2-Methyl-1-hydroxypropyl-ThPP + Enzyme N6-(lipoyl)lysine <=> [Dihydrolipoyllysine-residue (2-methylpropanoyl)transferase] S-(2-methylpropanoyl)dihydrolipoyllysine + Thiamin diphosphate (R07600, EC 1.2.4.4). Catalysed by 2-oxoisovalerate dehydrogenase E1 component subunit alpha: JVX98_24430; 2-oxoisovalerate dehydrogenase E1 component subunit beta: JVX98_24425.
Links Thiamin diphosphate + 4-Methyl-2-oxopentanoate and 3-Methyl-1-hydroxybutyl-ThPP. 4-Methyl-2-oxopentanoate + Thiamin diphosphate <=> 3-Methyl-1-hydroxybutyl-ThPP + CO2 (R07601, EC 1.2.4.4). Catalysed by 2-oxoisovalerate dehydrogenase E1 component subunit alpha: JVX98_24430; 2-oxoisovalerate dehydrogenase E1 component subunit beta: JVX98_24425.
Links 3-Methyl-1-hydroxybutyl-ThPP + Enzyme N6-(lipoyl)lysine and Thiamin diphosphate + [Dihydrolipoyllysine-residue (2-methylpropanoyl)transferase] S-(3-methylbutanoyl)dihydrolipoyllysine. 3-Methyl-1-hydroxybutyl-ThPP + Enzyme N6-(lipoyl)lysine <=> [Dihydrolipoyllysine-residue (2-methylpropanoyl)transferase] S-(3-methylbutanoyl)dihydrolipoyllysine + Thiamin diphosphate (R07602, EC 1.2.4.4). Catalysed by 2-oxoisovalerate dehydrogenase E1 component subunit alpha: JVX98_24430; 2-oxoisovalerate dehydrogenase E1 component subunit beta: JVX98_24425.
Links Thiamin diphosphate + (S)-3-Methyl-2-oxopentanoic acid and 2-Methyl-1-hydroxybutyl-ThPP. (S)-3-Methyl-2-oxopentanoic acid + Thiamin diphosphate <=> 2-Methyl-1-hydroxybutyl-ThPP + CO2 (R07603, EC 1.2.4.4). Catalysed by 2-oxoisovalerate dehydrogenase E1 component subunit alpha: JVX98_24430; 2-oxoisovalerate dehydrogenase E1 component subunit beta: JVX98_24425.
Links 2-Methyl-1-hydroxybutyl-ThPP + Enzyme N6-(lipoyl)lysine and Thiamin diphosphate + [Dihydrolipoyllysine-residue (2-methylpropanoyl)transferase] S-(2-methylbutanoyl)dihydrolipoyllysine. 2-Methyl-1-hydroxybutyl-ThPP + Enzyme N6-(lipoyl)lysine <=> [Dihydrolipoyllysine-residue (2-methylpropanoyl)transferase] S-(2-methylbutanoyl)dihydrolipoyllysine + Thiamin diphosphate (R07604, EC 1.2.4.4). Catalysed by 2-oxoisovalerate dehydrogenase E1 component subunit alpha: JVX98_24430; 2-oxoisovalerate dehydrogenase E1 component subunit beta: JVX98_24425.
[Dihydrolipoyllysine-residue succinyltransferase] S-glutaryldihydrolipoyllysine => Enzyme N6-(dihydrolipoyl)lysine + Glutaryl-CoA. Glutaryl-CoA + Enzyme N6-(dihydrolipoyl)lysine <=> CoA + [Dihydrolipoyllysine-residue succinyltransferase] S-glutaryldihydrolipoyllysine (R02571, EC 2.3.1.61). Catalysed by 2-oxoglutarate dehydrogenase E2 component (dihydrolipoamide succinyltransferase): odhB (JVX98_23760).
[Dihydrolipoyllysine-residue succinyltransferase] S-succinyldihydrolipoyllysine => Succinyl-CoA + Enzyme N6-(dihydrolipoyl)lysine. Succinyl-CoA + Enzyme N6-(dihydrolipoyl)lysine <=> CoA + [Dihydrolipoyllysine-residue succinyltransferase] S-succinyldihydrolipoyllysine (R02570, EC 2.3.1.61). Catalysed by 2-oxoglutarate dehydrogenase E2 component (dihydrolipoamide succinyltransferase): odhB.

## Modules complete in this genome
Glycine cleavage system (M00621)
Pyruvate oxidation, pyruvate => acetyl-CoA (M00307)
Lipoic acid biosynthesis, plants and bacteria, octanoyl-ACP => dihydrolipoyl-E2/H (M00881)
